Organism: Rattus norvegicus (translated from human by orthology)
Evidence: text mining, prediction, high-throughput screens or automatic expansion of pathway diagrams; not curated as such by hand

Text-mined or predicted regulation:
- Nfe2l2 (Nuclear factor erythroid 2-related factor 2) induces transcription of [this gene product] [ExTRI; PMID 20691658]
- Transcription factors without a cited paper, each regulates transcription of [this gene product]: A0A8I5ZMQ8 [ENCODE-proximal, HOCOMOCO, JASPAR, PAZAR, DoRothEA confidence C]; E2f4, Egr1, Ets1, Fos, Foxa1, Gata2, Gata3, Spi1, Tal1, Tfap2c, Zfp263 [PAZAR, DoRothEA confidence D]; Foxp1 [JASPAR, PAZAR, DoRothEA confidence C]

Target: Crbn
Identifier: Q56AP7
Protein name: Protein cereblon